EMBL GEMs Streptomyces griseoruber NRRL B 1818: Butanoate metabolism
Organism: Streptomyces griseoruber NRRL B 1818
4 reactions and 6 genes.
The model file names no subsystems; reactions are grouped by the subsystem or pathway that their identifiers have in BiGG, VMH, KEGG or MetaCyc, so a group may be only a fragment of its pathway.

- Nicotinamide adenine dinucleotide + R R 2 3 Butanediol ⇌ H+ + Nicotinamide adenine dinucleotide - reduced + R Acetoin in the cytosol. R R  butanediol dehydrogenase (EC 1.1.1.4), encoded by WP_055633350.1.
- Nicotinamide adenine dinucleotide + R Acetoin → H+ + Nicotinamide adenine dinucleotide - reduced + Diacetyl in the cytosol. Acetoin dehydrogenase (EC 1.1.1.303), encoded by WP_055638587.1.
- Nicotinamide adenine dinucleotide phosphate + R Acetoin → H+ + Nicotinamide adenine dinucleotide phosphate - reduced + Diacetyl in the cytosol. Acetoin dehydrogenase, encoded by WP_055638587.1.
- CO2 + H2O ⇌ H+ + Bicarbonate in the cytosol. HCO3 equilibration reaction (EC 4.2.1.1), encoded by WP_055638492.1 or WP_055639076.1 or WP_063788743.1 or WP_079061492.1 (can also be spontaneous).

Genes: WP_055638587.1, WP_055633350.1, WP_055638492.1, WP_055639076.1, WP_063788743.1, WP_079061492.1